Organism: Pseudothauera rhizosphaerae. Proteins placed by automatic annotation (unreviewed entries).

Member: purine-nucleoside phosphorylase (EC 2.4.2.1). Genes: E6O51_19975 (A0A4S4AB52)
  a purine D-ribonucleoside + phosphate = a purine nucleobase + alpha-D-ribose 1-phosphate [RHEA:19805]

Pathway: purine nucleoside salvage (purine metabolism) in Pseudothauera rhizosphaerae.
